Organism: Paracidovorax anthurii. Proteins placed by automatic annotation (unreviewed entries).

Sub-pathway: D-ribose 5-phosphate from beta-D-ribopyranose
Step 1 of 2: D-ribose pyranase (EC 5.4.99.62). Genes: rbsD (AX018_107021, A0A328YLL3)
  beta-D-ribopyranose = beta-D-ribofuranose [RHEA:25432]
Step 2 of 2: ribokinase (EC 2.7.1.15). Genes: rbsK (AX018_107020, A0A328YPA9)
  D-ribose + ATP = D-ribose 5-phosphate + ADP + H(+) [RHEA:13697]

Pathway: D-ribose degradation (carbohydrate metabolism) in Paracidovorax anthurii.
